UDP-alpha-D-glucuronate biosynthesis in Halanaerobium saccharolyticum subsp. saccharolyticum DSM 6643

Class: Nucleotide-sugar biosynthesis. Proteins placed by automatic annotation (unreviewed entries).

Sub-pathway: UDP-alpha-D-glucuronate from UDP-alpha-D-glucose
Step 1 of 1: UDP-glucose 6-dehydrogenase (EC 1.1.1.22). Genes: HSACCH_01725 (M5EFH7)
  UDP-alpha-D-glucose + 2 NAD(+) + H2O = UDP-alpha-D-glucuronate + 2 NADH + 3 H(+) [RHEA:23596]
